Gut microbiome atlas model msp_1987: Purine metabolism
Organism: unclassified Muribaculaceae (metagenomic species pangenome msp_1987)
65 reactions.
The model file names no subsystems; reactions are grouped by the subsystem or pathway that their identifiers have in BiGG, VMH, KEGG or MetaCyc, so a group may be only a fragment of its pathway.

1. ATP phosphohydrolase (protein-secreting) (rxn00062), EC 3.6.1.3, 3.6.1.5, 3.6.1.8, 3.6.1.15, 3.6.3.1, 3.6.3.2, 3.6.3.3, 3.6.3.4, 3.6.3.5, 3.6.3.6, 3.6.3.7, 3.6.3.8, 3.6.3.9, 3.6.3.10, 3.6.3.11, 3.6.3.12, 3.6.3.14, 3.6.3.15, 3.6.3.16, 3.6.3.17, 3.6.3.18, 3.6.3.19, 3.6.3.20, 3.6.3.21, 3.6.3.22, 3.6.3.23, 3.6.3.24, 3.6.3.25, 3.6.3.26, 3.6.3.27, 3.6.3.28, 3.6.3.29, 3.6.3.30, 3.6.3.31, 3.6.3.32, 3.6.3.33, 3.6.3.34, 3.6.3.35, 3.6.3.36, 3.6.3.37, 3.6.3.38, 3.6.3.39, 3.6.3.40, 3.6.3.41, 3.6.3.42, 3.6.3.43, 3.6.3.44, 3.6.3.46, 3.6.3.47, 3.6.3.48, 3.6.3.49, 3.6.3.50, 3.6.3.51, 3.6.3.52, 3.6.3.53, 3.6.4.1, 3.6.4.2, 3.6.4.3, 3.6.4.4, 3.6.4.5, 3.6.4.6, 3.6.4.7, 3.6.4.8, 3.6.4.9, 3.6.4.10, 3.6.4.11, 3.6.1.-
   H2O + ATP -> ADP + Phosphate + H+  (cytosol)

2. ATP pyrophosphohydrolase (rxn00063), EC 3.6.1.8
   H2O + ATP -> PPi + AMP  (cytosol)

3. ATP:AMP phosphotransferase (rxn00097), EC 2.7.4.3
   ATP + AMP <-> 2 ADP  (cytosol)

4. AMP phosphoribohydrolase (rxn00131), EC 3.2.2.4
   H2O + AMP <-> ribose-5-phosphate + Adenine  (cytosol)

5. AMP:pyrophosphate phosphoribosyltransferase (rxn00139), EC 2.4.2.7, 2.4.2.8
   PRPP + Adenine -> PPi + AMP  (cytosol)

6. Adenosine ribohydrolase (rxn00927), EC 3.2.2.1, 3.2.2.7, 3.2.2.8
   H2O + Adenosine <-> D-Ribose + Adenine  (cytosol)

7. Guanosine ribohydrolase (rxn01226), EC 3.2.2.1, 3.2.2.8
   H2O + Guanosine <-> D-Ribose + Guanine  (cytosol)

8. Inosine ribohydrolase (rxn01299), EC 3.2.2.1, 3.2.2.2, 3.2.2.8
   H2O + Inosine <-> D-Ribose + HYXN  (cytosol)

9. Xanthosine ribohydrolase (rxn01545), EC 3.2.2.1, 3.2.2.8
   H2O + Xanthosine <-> D-Ribose + XAN  (cytosol)

10. XMP:pyrophosphate phosphoribosyltransferase (rxn01544), EC 2.4.2.22, 2.4.2.8
   PRPP + XAN -> PPi + XMP  (cytosol)

11. IMP:NAD+ oxidoreductase (rxn00834), EC 1.1.1.205
   H2O + NAD + IMP <-> NADH + H+ + XMP  (cytosol)

12. Xanthosine-5'-phosphate:ammonia ligase (AMP-forming) (rxn00916), EC 6.3.4.1, 6.3.5.2
   ATP + NH3 + XMP <-> PPi + AMP + H+ + GMP  (cytosol)

13. ATP:(d)GMP phosphotransferase (rxn00239), EC 2.7.4.8
   ATP + GMP <-> ADP + GDP  (cytosol)

14. Guanosine 5'-monophosphate phosphohydrolase (rxn00913), EC 3.1.3.5, 3.1.3.5
   H2O + GMP -> Phosphate + H+ + Guanosine  (cytosol)

15. guanosine:orthophosphate ribosyltransferase (rxn01548), EC 2.4.2.1, 2.4.2.15
   Phosphate + H+ + Guanosine <-> Guanine + Ribose 1-phosphate  (cytosol)

16. GMP:pyrophosphate phosphoribosyltransferase (rxn00915), EC 2.4.2.7, 2.4.2.8, 2.4.2.22
   PRPP + Guanine -> PPi + GMP  (cytosol)

17. Deoxyguanosine:orthophosphate ribosyltransferase (rxn01446), EC 2.4.2.1, 2.4.2.4
   Phosphate + H+ + Deoxyguanosine <-> Guanine + deoxyribose-1-phosphate  (cytosol)

18. Deoxyadenosine:orthophosphate ribosyltransferase (rxn01859), EC 2.4.2.1, 2.4.2.4
   Phosphate + H+ + Deoxyadenosine <-> Adenine + deoxyribose-1-phosphate  (cytosol)

19. Adenosine:orthophosphate ribosyltransferase (rxn01138), EC 2.4.2.1
   Phosphate + H+ + Adenosine <-> Adenine + Ribose 1-phosphate  (cytosol)

20. inosine:orthophosphate ribosyltransferase (rxn01358), EC 2.4.2.1, 2.4.2.15
   Phosphate + H+ + Inosine <-> HYXN + Ribose 1-phosphate  (cytosol)

21. IMP:pyrophosphate phosphoribosyltransferase (rxn00836), EC 2.4.2.8
   PRPP + HYXN -> PPi + IMP  (cytosol)

22. Inosine 5'-monophosphate phosphohydrolase (rxn00831), EC 3.1.3.5, 3.1.3.5
   H2O + IMP -> Phosphate + H+ + Inosine  (cytosol)

23. IMP 1,2-hydrolase (decyclizing) (rxn00832), EC 3.5.4.10
   H2O + IMP <-> FAICAR  (cytosol)

24. Deoxyinosine:orthophosphate ribosyltransferase (rxn01985), EC 2.4.2.1, 2.4.2.4
   Phosphate + H+ + Deoxyinosine <-> HYXN + deoxyribose-1-phosphate  (cytosol)

25. Xanthosine:orthophosphate ribosyltransferase (rxn01649), EC 2.4.2.1
   Phosphate + H+ + Xanthosine <-> XAN + Ribose 1-phosphate  (cytosol)

26. Xanthosine-5'-phosphate:L-glutamine amido-ligase (AMP-forming) (rxn00917), EC 6.3.5.2
   H2O + ATP + L-Glutamine + XMP -> PPi + AMP + L-Glutamate + H+ + GMP  (cytosol)

27. Xanthosine 5'-phosphate phosphohydrolase (rxn01961), EC 3.1.3.5, 3.1.3.5
   H2O + XMP -> Phosphate + H+ + Xanthosine  (cytosol)

28. Adenosine 5'-monophosphate phosphohydrolase (rxn00132), EC 3.1.3.5, 3.1.3.5
   H2O + AMP -> Phosphate + H+ + Adenosine  (cytosol)

29. Adenosine 3',5'-phosphate 5'-nucleotidohydrolase (rxn00140), EC 3.1.4.17
   H2O + cAMP -> AMP  (cytosol)

30. ATP:nucleoside-diphosphate phosphatransferase (rxn00237), EC 2.7.4.6
   ATP + GDP <-> ADP + GTP  (cytosol)

31. ATP:nucleoside-diphosphate phosphatransferase (rxn00238), EC 2.7.4.6
   ATP + NDP <-> ADP + NTP  (cytosol)

32. Guanosine 5'-triphosphate pyrophosphohydrolase (rxn00301), EC 3.6.1.8, 3.6.1.19
   H2O + GTP -> PPi + GMP  (cytosol)

33. ATP:GTP 3'-pyrophosphotransferase (rxn00303), EC 2.7.6.5
   ATP + GTP -> AMP + Guanosine 5'-triphosphate,3'-diphosphate  (cytosol)

34. GTP:pyruvate O2-phosphotransferase (rxn00304), EC 2.7.1.40
   GDP + Phosphoenolpyruvate -> Pyruvate + GTP  (cytosol)

35. 3'-Phosphoadenylylsulfate nucleotidohydrolase (rxn00359), EC 3.6.1.9, 3.6.2.2
   H2O + 3-phosphoadenylylsulfate -> Adenosine 3-5-bisphosphate + Sulfate + H+  (cytosol)

36. ATP:nucleoside-diphosphate phosphatransferase (rxn00515), EC 2.7.4.6
   ATP + IDP <-> ADP + ITP  (cytosol)

37. Inosine 5'-triphosphate pyrophosphohydrolase (rxn00514), EC 3.6.1.8, 3.6.1.19
   H2O + ITP -> PPi + IMP  (cytosol)

38. 5-Phosphoribosylamine:pyrophosphate phosphoribosyltransferase (rxn00790), EC 2.4.2.14
   H2O + L-Glutamine + PRPP -> PPi + L-Glutamate + 5-Phosphoribosylamine  (cytosol)

39. 5-Phospho-D-ribosylamine:glycine ligase (ADP-forming) (rxn02895), EC 6.3.4.13
   ATP + Glycine + 5-Phosphoribosylamine -> ADP + Phosphate + H+ + GAR  (cytosol)

40. 10-Formyltetrahydrofolate:5'-phosphoribosylglycinamide (rxn03004), EC 2.1.2.2
   10-Formyltetrahydrofolate + GAR -> H+ + Tetrahydrofolate + N-Formyl-GAR  (cytosol)

41. 5'-Phosphoribosylformylglycinamide:L-glutamine amido-ligase (rxn03084), EC 6.3.5.3
   H2O + ATP + L-Glutamine + N-Formyl-GAR -> ADP + Phosphate + L-Glutamate + H+ + 5'-Phosphoribosylformylglycinamidine  (cytosol)

42. 2-(Formamido)-N1-(5-phosphoribosyl)acetamidine cyclo-ligase (rxn02937), EC 6.3.3.1
   ATP + 5'-Phosphoribosylformylglycinamidine <-> ADP + Phosphate + H+ + AIR  (cytosol)

43. N6-(1,2-Dicarboxyethyl)AMP AMP-lyase (rxn00800), EC 4.3.2.2
   Adenylosuccinate <-> AMP + Fumarate  (cytosol)

44. 1-(5'-Phosphoribosyl)-5-amino-4-(N-succinocarboxamide)-imidazole (rxn03136), EC 4.3.2.2
   SAICAR <-> Fumarate + AICAR  (cytosol)

45. 10-Formyltetrahydrofolate:5'-phosphoribosyl-5-amino-4- (rxn03137), EC 2.1.2.3
   10-Formyltetrahydrofolate + AICAR -> Tetrahydrofolate + FAICAR  (cytosol)

46. APS:ATP adenylyltransferase (rxn01184), EC 2.7.7.53
   ATP + APS -> Sulfate + H+ + AppppA  (cytosol)

47. ADP:ATP adenylyltransferase (rxn00096), EC 2.7.7.53
   Phosphate + H+ + AppppA -> ATP + ADP  (cytosol)

48. XTP pyrophosphohydrolase (rxn01962), EC 3.6.1.19
   H2O + XTP -> PPi + XMP  (cytosol)

49. ATP:nucleoside-diphosphate phosphatransferase (rxn02517), EC 2.7.4.6
   ATP + dIDP <-> ADP + dITP  (cytosol)

50. 2'-Deoxyinosine-5'-triphosphate pyrophosphohydrolase (rxn02518), EC 3.6.1.19
   H2O + dITP -> PPi + dIMP  (cytosol)

51. 2',3'-Cyclic AMP 3'-nucleotidohydrolase (rxn02521), EC 3.1.4.16
   H2O + 2',3'-Cyclic AMP -> 3'-AMP  (cytosol)

52. 3'-Adenosine monophosphate phosphohydrolase (rxn01139), EC 3.1.3.6
   H2O + 3'-AMP -> Phosphate + H+ + Adenosine  (cytosol)

53. 1-(5'-Phosphoribosyl)-5-amino-4-imidazolecarboxamide:pyrophosphate (rxn03039), EC 2.4.2.7
   PRPP + 5-Amino-4-imidazolecarboxyamide -> PPi + AICAR  (cytosol)

54. 1-(5-Phosphoribosyl)-5-amino-4-carboxyimidazole:L-aspartate ligase (rxn03147), EC 6.3.2.6
   ATP + L-Aspartate + 5'-Phosphoribosyl-4-carboxy-5-aminoimidazole -> ADP + Phosphate + 2 H+ + SAICAR  (cytosol)

55. 2',3'-Cyclic GMP 3'-nucleotidohydrolase (rxn03483), EC 3.1.4.16
   H2O + 2',3'-Cyclic GMP -> Gp  (cytosol)

56. Guanosine 3'-phosphate phosphohydrolase (rxn01549), EC 3.1.3.6
   H2O + Gp -> Phosphate + H+ + Guanosine  (cytosol)

57. 5-carboxyamino-1-(5-phospho-D-ribosyl)imidazole carboxymutase (rxn05115), EC 5.4.99.18
   5'-Phosphoribosyl-4-carboxy-5-aminoimidazole -> H+ + 5-phosphoribosyl-5-carboxyaminoimidazole  (cytosol)

58. Ribonucleotide reductase: GDP (rxn05233), EC 1.17.4.1
   GDP + trdrd -> H2O + dGDP + trdox  (cytosol)

59. ATP:nucleoside-diphosphate phosphatransferase (rxn01353), EC 2.7.4.6
   ATP + dGDP <-> ADP + dGTP  (cytosol)

60. 2'-Deoxyguanosine 5'-triphosphate pyrophosphohydrolase (rxn01351), EC 3.6.1.19
   H2O + dGTP -> PPi + dGMP  (cytosol)

61. 2'-Deoxyguanosine 5'-monophosphate phosphohydrolase (rxn01445), EC 3.1.3.5, 3.1.3.5
   H2O + dGMP -> Phosphate + H+ + Deoxyguanosine  (cytosol)

62. dGTP triphosphohydrolase (rxn01352), EC 3.1.5.1
   H+ + Deoxyguanosine + Triphosphate -> H2O + dGTP  (cytosol)

63. ATP:(d)GMP phosphotransferase (rxn01509), EC 2.7.4.12, 2.7.4.8
   ATP + dGMP <-> ADP + dGDP  (cytosol)

64. dATP:pyruvate O2-phosphotransferase (rxn01354), EC 2.7.1.40
   Phosphoenolpyruvate + dGDP -> Pyruvate + dGTP  (cytosol)

65. Ribonucleotide reductase: GTP (rxn05234), EC 1.17.4.2
   GTP + trdrd -> H2O + dGTP + trdox  (cytosol)